Organism: Ramlibacter lithotrophicus. Proteins placed by automatic annotation (unreviewed entries).

Sub-pathway: (S)-malate from isocitrate
Step 2 of 2: malate synthase (EC 2.3.3.9). Genes: glcB (RAMLITH_14220, A0A7X6I715)
  glyoxylate + acetyl-CoA + H2O = (S)-malate + CoA + H(+) [RHEA:18181]

Pathway: glyoxylate cycle (carbohydrate metabolism) in Ramlibacter lithotrophicus.
